L-homocysteine biosynthesis in Fusarium flagelliforme

Class: Amino-acid biosynthesis. Proteins placed by automatic annotation (unreviewed entries).

Sub-pathway: L-homocysteine from S-adenosyl-L-homocysteine
Step 1 of 1: adenosylhomocysteinase (EC 3.13.2.1). Genes: FIE12Z_4811 (A0A395MSM2)
  S-adenosyl-L-homocysteine + H2O = L-homocysteine + adenosine [RHEA:21708]
